One subsystem of EMBL GEMs Rickettsia rhipicephali str 3 7 female6 CWPP, a genome-scale metabolic model of Rickettsia rhipicephali str 3 7 female6 CWPP: 30 reactions and 9 genes.
The model file names no subsystems; reactions are grouped by the subsystem or pathway that their identifiers have in BiGG, VMH, KEGG or MetaCyc, so a group may be only a fragment of its pathway.

- Acetaldehyde [extracellular space] ⇌ Acetaldehyde [cytosol]. Acetaldehyde reversible transport, spontaneous (no gene).
- N-Acetylneuraminate [extracellular space] + H+ [extracellular space] → N-Acetylneuraminate [cytosol] + H+ [cytosol]. N-acetylneuraminate proton symport, encoded by WP_014408168.1.
- 2-Oxoglutarate [extracellular space] + H+ [extracellular space] ⇌ 2-Oxoglutarate [cytosol] + H+ [cytosol]. 2 oxoglutarate reversible transport via symport, encoded by WP_014408514.1.
- D Arabinose [extracellular space] ⇌ D Arabinose [cytosol]. D arabinose reversible transport, no gene assigned.
- L-Arginine [extracellular space] + H+ [extracellular space] → L-Arginine [cytosol] + H+ [cytosol]. L arganine reversible transport via proton symport, encoded by WP_014408430.1.
- L-Aspartate [extracellular space] + 2 H+ [extracellular space] → L-Aspartate [cytosol] + 2 H+ [cytosol]. Aspartate transport via proton symport (2 H), encoded by WP_014408263.1.
- Benzoate [extracellular space] ⇌ Benzoate [cytosol]. Benzoate transport (diffusion), spontaneous (no gene).
- CO2 [extracellular space] ⇌ CO2 [cytosol]. CO2 transporter via diffusion, spontaneous (no gene).
- Formate [extracellular space] ⇌ Formate [cytosol]. Formate transport via diffusion, no gene assigned.
- Fumarate [extracellular space] + 2 H+ [extracellular space] → Fumarate [cytosol] + 2 H+ [cytosol]. Fumarate transport via proton symport (2 H), encoded by WP_014408263.1.
- Glycolate [extracellular space] + H+ [extracellular space] ⇌ Glycolate [cytosol] + H+ [cytosol]. Glycolate transport via proton symport, reversible, no gene assigned.
- Glycerol [cytosol] ⇌ Glycerol [extracellular space]. Glycerol transport via channel, no gene assigned.
- Reduced glutathione [extracellular space] → Reduced glutathione [cytosol]. Glutathione transport, no gene assigned.
- Guanine [extracellular space] ⇌ Guanine [cytosol]. Guanine transport, no gene assigned.
- H2O [extracellular space] ⇌ H2O [cytosol]. H2O transport via diffusion, spontaneous (no gene).
- Hydrogen sulfide [extracellular space] ⇌ Hydrogen sulfide [cytosol]. H2St, spontaneous (no gene).
- H+ [extracellular space] + Potassium [extracellular space] → H+ [cytosol] + Potassium [cytosol]. Potassium reversible transport  via proton symport, encoded by WP_014409103.1.
- 2 H+ [extracellular space] + L-Malate [extracellular space] → 2 H+ [cytosol] + L-Malate [cytosol]. Malate transport via proton symport (2 H), encoded by WP_014408263.1.
- H+ [extracellular space] + L-Methionine [extracellular space] ⇌ H+ [cytosol] + L-Methionine [cytosol]. L methionine reversible transport via proton symport, no gene assigned.
- Sodium [cytosol] + H+ [extracellular space] → H+ [cytosol] + Sodium [extracellular space]. Sodium proton antiporter  HNA is 11, encoded by WP_014408404.1.
- Ammonium [extracellular space] ⇌ Ammonium [cytosol]. Ammonia reversible transport, spontaneous (no gene).
- NMN [extracellular space] → NMN [cytosol]. NMN permease, no gene assigned.
- O2 [extracellular space] ⇌ O2 [cytosol]. O2 transport  diffusion, spontaneous (no gene).
- Sodium [extracellular space] + (R)-Pantothenate [extracellular space] ⇌ Sodium [cytosol] + (R)-Pantothenate [cytosol]. Pantothenate sodium symporter, encoded by WP_014408804.1.
- H+ [extracellular space] + L-Proline [extracellular space] ⇌ H+ [cytosol] + L-Proline [cytosol]. L proline reversible transport via proton symport, encoded by WP_014408111.1 or WP_014408804.1.
- Sodium [extracellular space] + L-Proline [extracellular space] → Sodium [cytosol] + L-Proline [cytosol]. Na+/Proline-L symporter, encoded by WP_014408804.1.
- Spermidine [cytosol] + H+ [extracellular space] → H+ [cytosol] + Spermidine [extracellular space]. Spermidine transport out via proton antiport, encoded by WP_014408966.1.
- 2 H+ [extracellular space] + Succinate [extracellular space] → 2 H+ [cytosol] + Succinate [cytosol]. Succinate transport via proton symport (2 H), encoded by WP_014408263.1.
- H+ [extracellular space] + Succinate [extracellular space] ⇌ H+ [cytosol] + Succinate [cytosol]. Succinate transport via proton symport, encoded by WP_014408263.1.
- Sodium [extracellular space] + L-Threonine [extracellular space] → Sodium [cytosol] + L-Threonine [cytosol]. L-threonine  via sodium symport, no gene assigned.

Subsystem: Transport, extracellular